MapMan bin: Protein homeostasis > ubiquitin-proteasome system > ubiquitin-fold protein deconjugation > ubiquitin deconjugation > OTU deubiquitinase activities > deubiquitinase (OTU2)
Species: Panicum hallii
Database: MapMan bin assignment (PLAZA 5.0)
Identifier: 19.2.3.1.2.2
Parent bin: Protein homeostasis > ubiquitin-proteasome system > ubiquitin-fold protein deconjugation > ubiquitin deconjugation > OTU deubiquitinase activities

Genes assigned to this bin (1):
- Pahal.1G047300
